Organism: Capsella grandiflora. PlantSEED functional roles with their genes and reactions; genes were assigned by protein similarity to curated Arabidopsis enzymes.

2-keto-3-deoxy-D-arabino-heptulosonate-7-phosphate synthase II (EC 2.5.1.54)
  genes: Cagra.0844s0046.1, Cagra.0114s0061.1
  H2O + Phosphoenolpyruvate + D-Erythrose4-phosphate => Phosphate + DAHP
3-dehydroquinate synthase (EC 4.2.3.4)
  genes: Cagra.10427s0021.1
  DAHP => Phosphate + 5-Dehydroquinate
3-dehydroquinate dehydratase I (EC 4.2.1.10)
  genes: Cagra.24395s0005.1, Cagra.0922s0012.1
  5-Dehydroquinate <=> H2O + 3-Dehydroshikimate
Shikimate 5-dehydrogenase I alpha (EC 1.1.1.25)
  genes: Cagra.24395s0005.1, Cagra.0922s0012.1
  NADP + Shikimate <=> NADPH + H+ + 3-Dehydroshikimate
Shikimate kinase I (EC 2.7.1.71)
  genes: Cagra.0964s0004.1, Cagra.2374s0044.1
  ATP + Shikimate <=> ADP + H+ + 3-phosphoshikimate
5-Enolpyruvylshikimate-3-phosphate synthase (EC 2.5.1.19)
  genes: Cagra.0698s0031.1
  Phosphoenolpyruvate + 3-phosphoshikimate <=> Phosphate + 5-O--1-Carboxyvinyl-3-phosphoshikimate
Chorismate synthase (EC 4.2.3.5)
  genes: Cagra.0932s0015.1
  5-O--1-Carboxyvinyl-3-phosphoshikimate => Phosphate + Chorismate

PlantSEED subsystem: Chorismate biosynthesis.
Class: Amino acids
MetaCyc pathways covered: chorismate biosynthesis I; chorismate biosynthesis from 3-dehydroquinate